Zebrafish-GEM: Transport reactions (part 13 of 23)
Organism: Danio rerio
3972 reactions and 510 genes.

1831. transport of UDP-xylose and UMP (cytosol to Golgi apparatus) (MAR04125)
   UDP-xylose [cytosol] + UMP [Golgi apparatus] <=> UDP-xylose [Golgi apparatus] + UMP [cytosol]

1832. transport of UDP-xylose and UMP (cytosol to endoplasmic reticulum) (MAR04126)
   UDP-xylose [endoplasmic reticulum] + UMP [cytosol] => UDP-xylose [cytosol] + UMP [endoplasmic reticulum]
   Evidence: PMID 9759482

1833. transport of UDP-glucose and UMP (cytosol to endoplasmic reticulum) (MAR04879)
   UDP-glucose [cytosol] + UMP [endoplasmic reticulum] <=> UDP-glucose [endoplasmic reticulum] + UMP [cytosol]
   Evidence: PMID 9759482

1834. transport of UDP-glucose (cytosol to endoplasmic reticulum) (MAR04878)
   UDP-glucose [cytosol] <=> UDP-glucose [endoplasmic reticulum]
   Evidence: PMID 7050120

1835. transport of UDP-glucuronate and UMP (cytosol to endoplasmic reticulum) (MAR04880)
   UDP-glucuronate [cytosol] + UMP [endoplasmic reticulum] <=> UDP-glucuronate [endoplasmic reticulum] + UMP [cytosol]
   Genes: slc35d1a
   Evidence: PMID 9759482

1836. transport of UDP-glucuronate (cytosol to endoplasmic reticulum) (MAR04123)
   UDP-glucuronate [cytosol] <=> UDP-glucuronate [endoplasmic reticulum]
   Evidence: PMID 16611737, 18307097

1837. transport of UDP-glucuronate and UMP (cytosol to Golgi apparatus) (MAR07204)
   UDP-glucuronate [cytosol] + UMP [Golgi apparatus] <=> UDP-glucuronate [Golgi apparatus] + UMP [cytosol]

1838. transport of UDP-N-acetyl-D-galactosamine and UMP (cytosol to Golgi apparatus) (MAR07433)
   UDP-N-acetyl-D-galactosamine [cytosol] + UMP [Golgi apparatus] <=> UDP-N-acetyl-D-galactosamine [Golgi apparatus] + UMP [cytosol]
   Genes: slc35a2

1839. transport of UDP-N-acetylglucosamine and UMP (cytosol to Golgi apparatus) (MAR07434)
   UDP-N-acetylglucosamine [cytosol] + UMP [Golgi apparatus] <=> UDP-N-acetylglucosamine [Golgi apparatus] + UMP [cytosol]
   Genes: slc35d2

1840. transport of UMP (cytosol to lysosome) (MAR07715)
   UMP [cytosol] <=> UMP [lysosome]

1841. transport of UDP-N-acetyl-D-galactosamine (cytosol to endoplasmic reticulum) (MAR08369)
   UDP-N-acetyl-D-galactosamine [cytosol] + UMP [endoplasmic reticulum] <=> UDP-N-acetyl-D-galactosamine [endoplasmic reticulum] + UMP [cytosol]
   Genes: slc35d1a

1842. transport of UDP-glucose and UMP (cytosol to Golgi apparatus) (MAR08857)
   UDP-glucose [cytosol] + UMP [Golgi apparatus] <=> UDP-glucose [Golgi apparatus] + UMP [cytosol]
   Genes: slc35d2

1843. transport of UMP (cytosol to endoplasmic reticulum) (MAR08859)
   UMP [cytosol] <=> UMP [endoplasmic reticulum]

1844. transport of UDP-N-acetylglucosamine and UMP (cytosol to endoplasmic reticulum) (MAR04881)
   UDP-N-acetylglucosamine [cytosol] + UMP [endoplasmic reticulum] => UDP-N-acetylglucosamine [endoplasmic reticulum] + UMP [cytosol]
   Genes: slc35d2
   Evidence: PMID 12759756, 17466261, 9759482

1845. transport of UDP-galactose and UMP (cytosol to endoplasmic reticulum) (MAR06385)
   UDP-galactose [cytosol] + UMP [endoplasmic reticulum] => UDP-galactose [endoplasmic reticulum] + UMP [cytosol]
   Genes: slc35a2
   Evidence: PMID 12759756

1846. Transport of IMP (MAR09838)
   IMP [extracellular] <=> IMP [cytosol]

1847. transport of IDP (cytosol to nucleus) (MAR08909)
   IDP [cytosol] <=> IDP [nucleus]

1848. transport of ITP (cytosol to nucleus) (MAR07795)
   ITP [cytosol] <=> ITP [nucleus]

1849. transport of ITP (cytosol to extracellular) (MAR07898)
   ITP [cytosol] <=> ITP [extracellular]

1850. transport of dGMP (cytosol to lysosome) (MAR08492)
   dGMP [cytosol] <=> dGMP [lysosome]

1851. transport of dGMP (cytosol to nucleus) (MAR13085)
   dGMP [cytosol] <=> dGMP [nucleus]

1852. transport of dGTP (cytosol to nucleus) (MAR07862)
   dGTP [cytosol] <=> dGTP [nucleus]

1853. transport of GMP (cytosol to Golgi apparatus) (MAR07331)
   GMP [cytosol] <=> GMP [Golgi apparatus]

1854. transport of GDP-L-fucose and GMP (cytosol to Golgi apparatus) (MAR07733)
   GDP-L-fucose [cytosol] + GMP [Golgi apparatus] <=> GDP-L-fucose [Golgi apparatus] + GMP [cytosol]
   Genes: slc35c1

1855. transport of GMP (cytosol to lysosome) (MAR07727)
   GMP [cytosol] <=> GMP [lysosome]

1856. transport of GMP (cytosol to nucleus) (MAR08894)
   GMP [cytosol] <=> GMP [nucleus]

1857. transport of dCMP (cytosol to lysosome) (MAR08490)
   dCMP [cytosol] <=> dCMP [lysosome]

1858. Transport of dCMP (MAR09824)
   dCMP [extracellular] <=> dCMP [cytosol]

1859. DCMPtm (MAR13075)
   dCMP [mitochondria] <=> dCMP [cytosol]

1860. transport of dCTP (cytosol to nucleus) (MAR07860)
   dCTP [cytosol] <=> dCTP [nucleus]

1861. alpha-D-Glucose 6-phosphate ketol-isomerase (MAR04856)
   glucose-6-phosphate [cytosol] <=> glucose-6-phosphate [endoplasmic reticulum]
   Genes: slc37a4a
   Evidence: PMID 11879177, 12062448

1862. transport of malonate (cytosol to mitochondria) (MAR04870)
   malonate [cytosol] + Pi [mitochondria] => malonate [mitochondria] + Pi [cytosol]
   Genes: slc25a10b
   Evidence: PMID 14598172, 10585886, 4424886, 4441366, 5099217, 8329439

1863. transport of NH3 (cytosol to extracellular) (MAR04873)
   NH3 [cytosol] <=> NH3 [extracellular]
   Genes: rhag or rhbg or rhcgb
   Evidence: PMID 3888072, 24077989

1864. transport of NH3 (cytosol to mitochondria) (MAR04874)
   NH3 [cytosol] <=> NH3 [mitochondria]
   Evidence: PMID 3888072, 3735402, 20132793, 34292591
   Note: NH3 permeates lipid bilayers (PMID:3735402); mitochondrial AQP8 facilitates it in liver (PMID:20132793, PMID:34292591) but is absent from e.g. brain mitochondria, so the reaction is kept as spontaneous diffusion without a GPR.

1865. transport of ribose-5-phosphate (cytosol to endoplasmic reticulum) (MAR04876)
   ribose-5-phosphate [cytosol] <=> ribose-5-phosphate [endoplasmic reticulum]

1866. transport of ribulose-5-phosphate (cytosol to endoplasmic reticulum) (MAR04877)
   ribulose-5-phosphate [cytosol] <=> ribulose-5-phosphate [endoplasmic reticulum]
   Evidence: PMID 16756494

1867. transport of uracil (cytosol to extracellular) (MAR04882)
   uracil [cytosol] <=> uracil [extracellular]
   Genes: slc29a2
   Evidence: PMID 12838422, 168203, 3728675, 8438778, 12006583, 14747464, 16595656, 17187757, 17279066, 6778226, 7479738, 7419607, 1260500

1868. transport of H2O (cytosol to endoplasmic reticulum) (MAR04883)
   H2O [cytosol] <=> H2O [endoplasmic reticulum]
   Evidence: PMID 3888072, 4684694

1869. transport of H2O (cytosol to extracellular) (MAR04885)
   H2O [cytosol] <=> H2O [extracellular]
   Genes: slc5a1 or aqp8a.1 or aqp10b or aqp7 or aqp3a or aqp3b or aqp4 or aqp1a.1 or aqp1a.2
   Evidence: PMID 3888072, 4684694

1870. transport of H2O (cytosol to lysosome) (MAR04887)
   H2O [cytosol] => H2O [lysosome]
   Evidence: PMID 3888072, 4684694

1871. transport of H2O (cytosol to mitochondria) (MAR04888)
   H2O [cytosol] <=> H2O [mitochondria]
   Genes: aqp8a.1
   Evidence: PMID 3888072, 4684694

1872. transport of H2O (cytosol to peroxisome) (MAR04890)
   H2O [cytosol] <=> H2O [peroxisome]
   Evidence: PMID 3888072, 4684694

1873. transport of H2O (cytosol to Golgi apparatus) (MAR04892)
   H2O [cytosol] <=> H2O [Golgi apparatus]

1874. transport of H2O (cytosol to nucleus) (MAR04893)
   H2O [cytosol] <=> H2O [nucleus]

1875. transport of O2 (cytosol to endoplasmic reticulum) (MAR04894)
   O2 [cytosol] <=> O2 [endoplasmic reticulum]

1876. transport of O2 (cytosol to extracellular) (MAR04896)
   O2 [cytosol] <=> O2 [extracellular]

1877. transport of O2 (cytosol to mitochondria) (MAR04898)
   O2 [cytosol] <=> O2 [mitochondria]

1878. transport of O2 (cytosol to peroxisome) (MAR04900)
   O2 [cytosol] <=> O2 [peroxisome]

1879. transport of O2 (cytosol to Golgi apparatus) (MAR04902)
   O2 [cytosol] <=> O2 [Golgi apparatus]

1880. transport of O2 (cytosol to lysosome) (MAR04903)
   O2 [cytosol] <=> O2 [lysosome]

1881. transport of O2 (cytosol to nucleus) (MAR04904)
   O2 [cytosol] <=> O2 [nucleus]

1882. transport of ATP and Pi (cytosol to mitochondria) (MAR04905)
   ATP [cytosol] + Pi [mitochondria] => ATP [mitochondria] + Pi [cytosol]
   Evidence: PMID 8132483

1883. ATP:ADP phosphatransferase (MAR04906)
   ADP [endoplasmic reticulum] + ATP [cytosol] => ADP [cytosol] + ATP [endoplasmic reticulum]
   Genes: nme3 or nme4 or nme7 or ak9 or nme6 or nme2b.1
   Evidence: PMID 1459, 18406340, 8132483, 14598172

1884. ATP:ADP phosphatransferase (MAR04907)
   ADP [lysosome] + ATP [cytosol] => ADP [cytosol] + ATP [lysosome]
   Genes: nme3 or nme4 or nme7 or ak9 or nme6 or nme2b.1
   Evidence: PMID 1459, 18406340, 8132483, 14598172

1885. ATP:ADP phosphatransferase (MAR04908)
   ADP [cytosol] + ATP [peroxisome] <=> ADP [peroxisome] + ATP [cytosol]
   Genes: nme3 or nme4 or nme7 or ak9 or nme6 or nme2b.1
   Evidence: PMID 1459, 18406340, 8132483, 14598172

1886. transport of Na+ and Pi (cytosol to extracellular) (MAR04910)
   3 Na+ [extracellular] + Pi [extracellular] => 3 Na+ [cytosol] + Pi [cytosol]
   Genes: si:ch1073-513e17.1 or slc34a1a or slc34a2a or slc20a1b or slc20a2
   Evidence: PMID 12750889, 12759754, 12806205, 12811560

1887. transport of Na+ and Pi (cytosol to extracellular) (MAR04912)
   2 Na+ [extracellular] + Pi [extracellular] => 2 Na+ [cytosol] + Pi [cytosol]
   Genes: slc20a1b or slc20a2

1888. transport of CoA (cytosol to endoplasmic reticulum) (MAR04913)
   CoA [cytosol] <=> CoA [endoplasmic reticulum]
   Evidence: PMID 14598172

1889. transport of CoA (cytosol to mitochondria) (MAR04914)
   CoA [cytosol] <=> CoA [mitochondria]
   Genes: slc25a16 or slc25a42
   Evidence: PMID 14598172, 19429682

1890. transport of CoA (cytosol to nucleus) (MAR04916)
   CoA [cytosol] <=> CoA [nucleus]
   Evidence: PMID 14598172

1891. transport of CO2 (cytosol to endoplasmic reticulum) (MAR04917)
   CO2 [cytosol] <=> CO2 [endoplasmic reticulum]
   Evidence: PMID 3888072, 911815

1892. transport of CO2 (cytosol to extracellular) (MAR04919)
   CO2 [cytosol] <=> CO2 [extracellular]
   Evidence: PMID 3888072, 911815

1893. transport of CO2 (cytosol to mitochondria) (MAR04922)
   CO2 [cytosol] <=> CO2 [mitochondria]
   Evidence: PMID 3888072, 911815

1894. transport of CO2 (cytosol to peroxisome) (MAR04924)
   CO2 [cytosol] <=> CO2 [peroxisome]
   Evidence: PMID 3888072, 911815

1895. transport of CMP (cytosol to endoplasmic reticulum) (MAR04941)
   CMP [cytosol] <=> CMP [endoplasmic reticulum]
   Evidence: PMID 7325681

1896. transport of formyl-CoA (cytosol to peroxisome) (MAR04945)
   formyl-CoA [cytosol] <=> formyl-CoA [peroxisome]
   Evidence: PMID 11300510, 16171773, 18288723, 3768436, 911815

1897. transport of acetaldehyde (cytosol to extracellular) (MAR04948)
   acetaldehyde [cytosol] <=> acetaldehyde [extracellular]

1898. transport of urea (cytosol to extracellular) (MAR04949)
   urea [cytosol] <=> urea [extracellular]
   Genes: aqp9b or slc14a2
   Evidence: PMID 10505683, 10747366, 11546670, 12571750, 12856182, 8514890, 9124577

1899. transport of urea (cytosol to extracellular) (MAR08861)
   H2O [cytosol] + urea [cytosol] <=> H2O [extracellular] + urea [extracellular]
   Genes: slc14a2

1900. transport of urea (cytosol to mitochondria) (MAR04951)
   urea [cytosol] <=> urea [mitochondria]
   Genes: aqp9b
   Evidence: PMID 10505683, 10747366, 11546670, 12571750, 12856182, 8514890, 9124577

1901. transport of disialyl-T antigen (cytosol to Golgi apparatus) (MAR04955)
   disialyl-T antigen [Golgi apparatus] => disialyl-T antigen [cytosol]

1902. transport of disialyl-T antigen (cytosol to extracellular) (MAR07173)
   disialyl-T antigen [cytosol] <=> disialyl-T antigen [extracellular]

1903. transport of N-acetylglucosamine (lysosome to endoplasmic reticulum) (MAR04961)
   N-acetylglucosamine [lysosome] <=> N-acetylglucosamine [endoplasmic reticulum]
   Evidence: PMID 3988731, 6706970, 7050120

1904. transport of N-acetylglucosamine (cytosol to endoplasmic reticulum) (MAR04960)
   N-acetylglucosamine [cytosol] <=> N-acetylglucosamine [endoplasmic reticulum]
   Evidence: PMID 3988731, 6706970, 7050120

1905. transport of N-acetylglucosamine (cytosol to lysosome) (MAR04962)
   N-acetylglucosamine [lysosome] => N-acetylglucosamine [cytosol]
   Evidence: PMID 3988731, 6706970, 7050120

1906. transport of nicotinamide (cytosol to extracellular) (MAR04969)
   nicotinamide [cytosol] <=> nicotinamide [extracellular]
   Evidence: PMID 17928533

1907. transport of thymine (cytosol to mitochondria) (MAR04979)
   thymine [cytosol] => thymine [mitochondria]
   Evidence: PMID 12838422, 168203, 3728675, 8438778, 12006583, 14747464, 16595656, 17187757, 17279066, 6778226, 7479738, 7419607, 1260500

1908. transport of thymine (cytosol to extracellular) (MAR04980)
   thymine [cytosol] <=> thymine [extracellular]
   Genes: slc29a2
   Evidence: PMID 12838422, 168203, 3728675, 8438778, 12006583, 14747464, 16595656, 17187757, 17279066, 6778226, 7479738, 7419607, 1260500

1909. transport of sarcosine (cytosol to extracellular) (MAR04982)
   sarcosine [cytosol] <=> sarcosine [extracellular]
   Evidence: PMID 11004451, 4684694, 5096515, 7388024

1910. transport of guanine (cytosol to extracellular) (MAR04985)
   guanine [cytosol] <=> guanine [extracellular]
   Genes: slc29a2
   Evidence: PMID 12838422, 168203, 3728675, 8438778, 12006583, 14747464, 16595656, 17187757, 17279066, 6778226, 7479738, 7419607, 1260500

1911. transport of H2S (cytosol to extracellular) (MAR04990)
   H2S [cytosol] <=> H2S [extracellular]

1912. transport of pyridoxine (cytosol to extracellular) (MAR04993)
   pyridoxine [cytosol] <=> pyridoxine [extracellular]
   Evidence: PMID 14977409

1913. transport of spermidine (cytosol to extracellular) (MAR04994)
   spermidine [cytosol] <=> spermidine [extracellular]
   Genes: slc22a2
   Evidence: PMID 1526979

1914. transport of glucosamine (cytosol to extracellular) (MAR04996)
   glucosamine [extracellular] => glucosamine [cytosol]
   Genes: slc2a1b
   Evidence: PMID 12750891

1915. transport of dGMP (cytosol to mitochondria) (MAR04998)
   dGMP [mitochondria] => dGMP [cytosol]

1916. transport of ethanol (cytosol to extracellular) (MAR05000)
   ethanol [cytosol] <=> ethanol [extracellular]

1917. transport of ribitol (cytosol to extracellular) (MAR05002)
   ribitol [cytosol] <=> ribitol [extracellular]
   Evidence: PMID 15234337

1918. transport of bilirubin (cytosol to extracellular) (MAR05005)
   bilirubin [extracellular] + Na+ [extracellular] => bilirubin [cytosol] + Na+ [cytosol]
   Genes: cp
   Evidence: PMID 11023036, 1554704, 18021224, 4553030, 8725559

1919. transport of NO (cytosol to extracellular) (MAR05009)
   NO [cytosol] <=> NO [extracellular]

1920. transport of pyridoxamine (cytosol to extracellular) (MAR05010)
   pyridoxamine [cytosol] <=> pyridoxamine [extracellular]
   Evidence: PMID 14977409

1921. transport of methylglyoxal (cytosol to extracellular) (MAR05011)
   methylglyoxal [cytosol] <=> methylglyoxal [extracellular]

1922. transport of N-acetyl-D-mannosamine (extracellular to endoplasmic reticulum) (MAR05012)
   N-acetyl-D-mannosamine [endoplasmic reticulum] => N-acetyl-D-mannosamine [extracellular]

1923. transport of dihydrothymine (cytosol to mitochondria) (MAR05014)
   dihydrothymine [mitochondria] => dihydrothymine [cytosol]
   Evidence: PMID 1260500

1924. Transport of 5, 6-Dihydrothymine, Sodium Symport (MAR09981), EC 3.1.1.4
   dihydrothymine [cytosol] + Na+ [cytosol] <=> dihydrothymine [extracellular] + Na+ [extracellular]

1925. Transport of 5, 6-Dihydrothymine, Diffusion (MAR09982), EC 3.1.1.4
   dihydrothymine [cytosol] <=> dihydrothymine [extracellular]

1926. transport of D-3-amino-isobutanoate (cytosol to extracellular) (MAR05020)
   D-3-amino-isobutanoate [cytosol] => D-3-amino-isobutanoate [extracellular]

1927. transport of NH4+ (cytosol to mitochondria) (MAR05022)
   NH4+ [cytosol] <=> NH4+ [mitochondria]
   Genes: rhag or rhbg or rhcgb

1928. transport of NH4+ (cytosol to extracellular) (MAR05023)
   NH4+ [cytosol] <=> NH4+ [extracellular]
   Genes: rhag

1929. transport of guanosine (cytosol to mitochondria) (MAR05036)
   guanosine [mitochondria] => guanosine [cytosol]
   Genes: slc29a1b
   Evidence: PMID 12838422, 12006583, 14747464, 16595656, 17187757, 17279066, 7479738

1930. transport of guanosine (cytosol to extracellular) (MAR05037)
   guanosine [cytosol] <=> guanosine [extracellular]
   Genes: slc29a1b or slc29a2
   Evidence: PMID 12838422, 12006583, 14747464, 16595656, 17187757, 17279066, 7479738

1931. transport of guanosine (cytosol to extracellular) (MAR05129)
   guanosine [extracellular] + Na+ [extracellular] => guanosine [cytosol] + Na+ [cytosol]
   Genes: slc28a1
   Evidence: PMID 12856181, 10772724

1932. transport of guanosine (cytosol to lysosome) (MAR07729)
   guanosine [cytosol] <=> guanosine [lysosome]
   Genes: slc29a3

1933. transport of H+ and Pi (inner mitochondria to mitochondria) (MAR05043)
   H+ [inner mitochondria] + Pi [cytosol] => H+ [mitochondria] + Pi [mitochondria]
   Genes: slc25a3a or slc25a3b
   Evidence: PMID 14598172, 18406340, 2670944, 8132483

1934. transport of Pi (cytosol to lysosome) (MAR05047)
   Pi [lysosome] => Pi [cytosol]
   Evidence: PMID 8691743

1935. transport of arginine (cytosol to lysosome) (MAR05048)
   arginine [lysosome] => arginine [cytosol]
   Evidence: PMID 17466261, 7718542, 10049700, 10072483, 10391915, 10574970, 11004451, 11311135, 11389679, 11557028, 11564694, 11742812, 11827462, 12117417, 12824232, 14574404, 14770310, 7690540, 9751058, 9759917, 12883891, 16288981, 1904693, 4424190, 6432599, 9868191, 15465786, 16082501

1936. transport of asparagine (cytosol to lysosome) (MAR05049)
   asparagine [lysosome] => asparagine [cytosol]
   Genes: slc36a1
   Evidence: PMID 11452978

1937. transport of aspartate (cytosol to lysosome) (MAR05050)
   aspartate [lysosome] => aspartate [cytosol]
   Genes: slc36a1

1938. transport of cysteine (cytosol to lysosome) (MAR05051)
   cysteine [lysosome] => cysteine [cytosol]
   Evidence: PMID 911815

1939. transport of glutamine (cytosol to lysosome) (MAR05052)
   glutamine [lysosome] => glutamine [cytosol]
   Genes: slc36a1
   Evidence: PMID 11311135, 11742806, 15280038, 16785209, 9829974

1940. transport of glycine (cytosol to lysosome) (MAR05053)
   glycine [lysosome] => glycine [cytosol]
   Genes: slc36a1
   Evidence: PMID 16171773, 911815

1941. transport of histidine (cytosol to lysosome) (MAR05054)
   histidine [lysosome] => histidine [cytosol]
   Genes: slc36a1
   Evidence: PMID 14770310, 11004451, 15465786, 16082501, 17466261, 7718542, 10049700, 10072483, 10391915, 10574970, 11311135, 11389679, 11557028, 11564694, 11742812, 11827462, 12117417, 12824232, 14574404, 7690540, 9751058, 9759917, 12883891, 16288981, 1904693, 4424190, 6432599, 9868191

1942. transport of leucine (cytosol to lysosome) (MAR05055)
   leucine [lysosome] => leucine [cytosol]
   Genes: slc36a1
   Evidence: PMID 911815, 12930836, 16288981

1943. transport of lysine (cytosol to lysosome) (MAR05056)
   lysine [lysosome] => lysine [cytosol]
   Genes: slc36a1
   Evidence: PMID 17466261, 7718542, 10049700, 10072483, 10391915, 10574970, 11004451, 11311135, 11389679, 11557028, 11564694, 11742812, 11827462, 12117417, 12824232, 14574404, 14770310, 7690540, 9751058, 9759917, 12883891, 16288981, 1904693, 4424190, 6432599, 9868191, 15465786, 16082501

1944. transport of methionine (cytosol to lysosome) (MAR05057)
   methionine [lysosome] => methionine [cytosol]
   Evidence: PMID 12930836, 16288981, 911815, 10049700, 10574970, 11389679, 11557028, 11564694, 12824232, 14574404

1945. transport of phenylalanine (cytosol to lysosome) (MAR05058)
   phenylalanine [lysosome] => phenylalanine [cytosol]
   Genes: slc36a1
   Evidence: PMID 10049700, 10574970, 11389679, 11557028, 11564694, 12824232, 14574404

1946. transport of proline (cytosol to lysosome) (MAR05059)
   proline [lysosome] => proline [cytosol]
   Genes: slc36a1
   Evidence: PMID 11004451, 911815

1947. transport of serine (cytosol to lysosome) (MAR05060)
   serine [lysosome] => serine [cytosol]
   Genes: slc36a1
   Evidence: PMID 11004451, 911815

1948. transport of tryptophan (cytosol to lysosome) (MAR05061)
   tryptophan [lysosome] => tryptophan [cytosol]
   Genes: slc36a1

1949. transport of tyrosine (cytosol to lysosome) (MAR05062)
   tyrosine [lysosome] => tyrosine [cytosol]
   Genes: oca2
   Evidence: PMID 12930836, 16288981, 911815, 10049700, 10574970, 11389679, 11557028, 11564694, 12824232, 14574404

1950. transport of valine (cytosol to lysosome) (MAR05063)
   valine [lysosome] => valine [cytosol]
   Genes: slc36a1

1951. transport of alanine (cytosol to lysosome) (MAR05064)
   alanine [lysosome] => alanine [cytosol]
   Genes: slc36a1
   Evidence: PMID 4684694, 911815

1952. transport of isoleucine (cytosol to lysosome) (MAR05065)
   isoleucine [lysosome] => isoleucine [cytosol]
   Genes: slc36a1
   Evidence: PMID 11004451, 11078698, 11311135, 11742806, 16785209, 911815

1953. transport of threonine (cytosol to lysosome) (MAR05066)
   threonine [lysosome] => threonine [cytosol]
   Evidence: PMID 911815

1954. transport of glutamate (cytosol to lysosome) (MAR05067)
   glutamate [lysosome] => glutamate [cytosol]
   Genes: slc36a1

1955. transport of albumin (cytosol to extracellular) (MAR05198)
   albumin [cytosol] <=> albumin [extracellular]
   Evidence: PMID 15843442, 2396980, 3578517, 9160046

1956. transport of albumin (extracellular to lysosome) (MAR05197)
   albumin [extracellular] => albumin [lysosome]
   Evidence: PMID 15843442, 2396980, 3578517, 9160046

1957. transport of antichymotrypsin (cytosol to extracellular) (MAR05200)
   antichymotrypsin [cytosol] <=> antichymotrypsin [extracellular]

1958. transport of antichymotrypsin (extracellular to lysosome) (MAR05199)
   antichymotrypsin [extracellular] => antichymotrypsin [lysosome]

1959. transport of antitrypsin (cytosol to extracellular) (MAR05202)
   antitrypsin [cytosol] <=> antitrypsin [extracellular]
   Evidence: PMID 12023832, 15843442, 2396980, 3578517, 7544533, 9160046

1960. transport of antitrypsin (extracellular to lysosome) (MAR05201)
   antitrypsin [extracellular] => antitrypsin [lysosome]
   Evidence: PMID 12023832, 15843442, 2396980, 3578517, 7544533, 9160046

1961. transport of apoB100 (cytosol to endoplasmic reticulum) (MAR05203)
   apoB100 [cytosol] => apoB100 [endoplasmic reticulum]
   Evidence: PMID 12006608

1962. transport of apoA1 (cytosol to endoplasmic reticulum) (MAR05205)
   apoA1 [cytosol] => apoA1 [endoplasmic reticulum]
   Evidence: PMID 12006608

1963. transport of apoA1 (cytosol to extracellular) (MAR05206)
   apoA1 [cytosol] <=> apoA1 [extracellular]
   Evidence: PMID 15976321, 16680030

1964. transport of apoA1 (extracellular to lysosome) (MAR05204)
   apoA1 [extracellular] => apoA1 [lysosome]
   Evidence: PMID 12006608

1965. transport of apoC1 (cytosol to endoplasmic reticulum) (MAR05207)
   apoC1 [cytosol] => apoC1 [endoplasmic reticulum]
   Evidence: PMID 12006608

1966. transport of apoC2 (cytosol to endoplasmic reticulum) (MAR05209)
   apoC2 [cytosol] => apoC2 [endoplasmic reticulum]
   Evidence: PMID 12006608

1967. transport of apoC3 (cytosol to endoplasmic reticulum) (MAR05210)
   apoC3 [cytosol] => apoC3 [endoplasmic reticulum]
   Evidence: PMID 12006608

1968. transport of apoE (cytosol to endoplasmic reticulum) (MAR05211)
   apoE [cytosol] => apoE [endoplasmic reticulum]
   Evidence: PMID 12006608

1969. transport of fibrinogen (cytosol to extracellular) (MAR05213)
   fibrinogen [cytosol] <=> fibrinogen [extracellular]
   Evidence: PMID 10766195, 11460506, 18676163, 2695254

1970. transport of fibrinogen (extracellular to lysosome) (MAR05212)
   fibrinogen [extracellular] => fibrinogen [lysosome]
   Evidence: PMID 10766195, 11460506, 18676163, 2695254

1971. transport of haptoglobin (cytosol to extracellular) (MAR05215)
   haptoglobin [cytosol] <=> haptoglobin [extracellular]

1972. transport of haptoglobin (extracellular to lysosome) (MAR05214)
   haptoglobin [extracellular] => haptoglobin [lysosome]

1973. transport of plasminogen (cytosol to extracellular) (MAR05216)
   plasminogen [cytosol] <=> plasminogen [extracellular]

1974. transport of plasminogen (extracellular to lysosome) (MAR05217)
   plasminogen [extracellular] => plasminogen [lysosome]

1975. transport of prothrombin (cytosol to extracellular) (MAR05219)
   prothrombin [cytosol] <=> prothrombin [extracellular]

1976. transport of prothrombin (extracellular to lysosome) (MAR05218)
   prothrombin [extracellular] => prothrombin [lysosome]

1977. transport of [apotransferin] (cytosol to extracellular) (MAR05221)
   [apotransferin] [cytosol] <=> [apotransferin] [extracellular]

1978. transport of [apotransferin] (extracellular to lysosome) (MAR05220)
   [apotransferin] [extracellular] => [apotransferin] [lysosome]

1979. transport of mitoApo-[ACP] (cytosol to mitochondria) (MAR05222)
   mitoApo-[ACP] [cytosol] => mitoApo-[ACP] [mitochondria]

1980. transport of mitothioredoxin (cytosol to mitochondria) (MAR05223)
   mitothioredoxin [cytosol] => mitothioredoxin [mitochondria]

1981. transport of STAR (cytosol to mitochondria) (MAR05225)
   STAR [mitochondria] => STAR [cytosol]

1982. transport of STAR (cytosol to lysosome) (MAR05224)
   STAR [cytosol] => STAR [lysosome]

1983. transport of GM2A (cytosol to lysosome) (MAR05226)
   GM2A [cytosol] => GM2A [lysosome]

1984. transport of apocytochrome-C (cytosol to mitochondria) (MAR05227)
   apocytochrome-C [cytosol] <=> apocytochrome-C [mitochondria]

1985. transport of apocytochrome-C (cytosol to lysosome) (MAR05228)
   apocytochrome-C [cytosol] => apocytochrome-C [lysosome]

1986. transport of LPL (cytosol to lysosome) (MAR05230)
   LPL [cytosol] => LPL [lysosome]

1987. transport of LPL (cytosol to extracellular) (MAR05231)
   LPL [cytosol] <=> LPL [extracellular]

1988. transport of HDL remnant (extracellular to lysosome) (MAR05232)
   HDL remnant [extracellular] => HDL remnant [lysosome]

1989. transport of HDL (extracellular to endoplasmic reticulum) (MAR05236)
   HDL [endoplasmic reticulum] => HDL [extracellular]

1990. transport of LDL remnant (extracellular to lysosome) (MAR05237)
   LDL remnant [extracellular] => LDL remnant [lysosome]

1991. transport of LDL (extracellular to endoplasmic reticulum) (MAR05240)
   LDL [endoplasmic reticulum] => LDL [extracellular]

1992. transport of VLDL (extracellular to endoplasmic reticulum) (MAR05245)
   VLDL [endoplasmic reticulum] => VLDL [extracellular]

1993. lipoprotein lipase (VLDL) (MAR00006), EC 3.1.1.34, 3.1.1.23
   VLDL => 10385 TAG-VLDL pool + VLDL remnant  (extracellular)
   Genes: mgll or abhd12 or abhd6a or lpla

1994. triacylglycerol acylhydrolase (MAR00007), EC 3.1.1.34
   H2O + TAG-VLDL pool => 1,2-diacylglycerol-VLDL pool + fatty acid-VLDL pool  (extracellular)
   Genes: lpla

1995. 1,2-diacyl-sn-glycerol acylhydrolase (MAR00008), EC 3.1.1.34
   1,2-diacylglycerol-VLDL pool + H2O => 1-acylglycerol-VLDL pool + fatty acid-VLDL pool  (extracellular)
   Genes: lpla

1996. transport of 1-acylglycerol-VLDL pool (cytosol to extracellular) (MAR00009)
   1-acylglycerol-VLDL pool [extracellular] => 1-acylglycerol-VLDL pool [cytosol]

1997. Triacylglycerol Transport (MAR01728), EC 3.1.6.2
   TAG-VLDL pool [extracellular] <=> TAG-VLDL pool [cytosol]

1998. TAG-VLDL pool transport (Cytosol to Endoplasmic reticulum) (MAR10041)
   TAG-VLDL pool [cytosol] <=> TAG-VLDL pool [endoplasmic reticulum]

1999. transport of VLDL remnant (extracellular to lysosome) (MAR05241)
   VLDL remnant [extracellular] => VLDL remnant [lysosome]
   Genes: ldlra

2000. transport of chylomicron remnant (extracellular to lysosome) (MAR05246)
   chylomicron remnant [extracellular] => chylomicron remnant [lysosome]
   Genes: ldlra

2001. transport of TAG-LD pool (lysosome to endoplasmic reticulum) (MAR05248)
   TAG-LD pool [lysosome] => TAG-LD pool [endoplasmic reticulum]
   Evidence: PMID 10856719

2002. transport of PI pool (lysosome to endoplasmic reticulum) (MAR05250)
   PI pool [lysosome] => PI pool [endoplasmic reticulum]

2003. transport of PC-LD pool (lysosome to endoplasmic reticulum) (MAR05251)
   PC-LD pool [lysosome] => PC-LD pool [endoplasmic reticulum]

2004. transport of PE-LD pool (lysosome to endoplasmic reticulum) (MAR05252)
   PE-LD pool [lysosome] => PE-LD pool [endoplasmic reticulum]

2005. Transport of Lysophosphatidylethanolamine (MAR07178)
   2 PE-LD pool [cytosol] <=> 2 PE-LD pool [endoplasmic reticulum]
   Genes: fabp1a
   Evidence: PMID 9555061, 18511927, 9054409, 9082452, 19019918
   Note: https://doi.org/doi:10.7282/T3VX0GPX

2006. transport of PS-LD pool (lysosome to endoplasmic reticulum) (MAR05253)
   PS-LD pool [lysosome] => PS-LD pool [endoplasmic reticulum]

2007. transport of PS-LD pool (cytosol to endoplasmic reticulum) (MAR00466)
   PS-LD pool [cytosol] <=> PS-LD pool [endoplasmic reticulum]

2008. transport of 2-lysolecithin pool (lysosome to endoplasmic reticulum) (MAR05255)
   2-lysolecithin pool [lysosome] => 2-lysolecithin pool [endoplasmic reticulum]

2009. transport of methanol (cytosol to extracellular) (MAR05296)
   methanol [cytosol] <=> methanol [extracellular]

2010. transport of ATP (cytosol to extracellular) (MAR05303)
   ATP [cytosol] <=> ATP [extracellular]
   Evidence: PMID 10913128, 11147574, 11557556, 12269403, 14613890, 15210701, 15958381, 17124168, 179827, 18697206, 3031070, 3244197, 9305892

2011. transport of dTMP (cytosol to mitochondria) (MAR05304)
   dTMP [cytosol] <=> dTMP [mitochondria]
   Evidence: PMID 17124168

2012. transport of H+ and Pi (cytosol to endoplasmic reticulum) (MAR05342)
   H+ [cytosol] + Pi [cytosol] <=> H+ [endoplasmic reticulum] + Pi [endoplasmic reticulum]
   Genes: slc17a7a or slc17a7b or si:ch1073-513e17.1
   Evidence: PMID 8691743

2013. transport of H+ and Pi (cytosol to peroxisome) (MAR05344)
   H+ [cytosol] + Pi [cytosol] <=> H+ [peroxisome] + Pi [peroxisome]
   Evidence: PMID 8691743

2014. transport of PPi (cytosol to peroxisome) (MAR05346)
   PPi [cytosol] <=> PPi [peroxisome]
   Genes: pxmp2
   Evidence: PMID 3031070, 6253473, 19352492
   Note: PXMP2 forms a non-selective pore in the peroxisomal membrane; Pxmp2-/- mice keep part of this permeability (PMID:19352492)

2015. transport of PPi (cytosol to endoplasmic reticulum) (MAR05347)
   PPi [cytosol] <=> PPi [endoplasmic reticulum]
   Evidence: PMID 3031070, 6253473

2016. transport of CDP-choline (cytosol to endoplasmic reticulum) (MAR05354)
   CDP-choline [cytosol] <=> CDP-choline [endoplasmic reticulum]

2017. transport of propanoyl-CoA (cytosol to mitochondria) (MAR05361)
   propanoyl-CoA [cytosol] <=> propanoyl-CoA [mitochondria]

2018. transport of PPi (cytosol to nucleus) (MAR05422)
   PPi [cytosol] <=> PPi [nucleus]

2019. transport of CTP (cytosol to nucleus) (MAR05423)
   CTP [cytosol] <=> CTP [nucleus]

2020. transport of K+ and Na+ (cytosol to extracellular) (MAR05429)
   ATP [cytosol] + H2O [cytosol] + 2 K+ [extracellular] + 3 Na+ [cytosol] => ADP [cytosol] + H+ [cytosol] + 2 K+ [cytosol] + 3 Na+ [extracellular] + Pi [cytosol]
   Genes: (atp1b4 and fxyd2 and atp1a1a.1) or (atp1a2a and (atp1b2a or atp1b2b) and fxyd2) or (atp1a2a and (atp1b3a or atp1b3b) and fxyd2) or (atp1b4 and atp1a3b and fxyd2) or (atp1a3b and fxyd2 and (atp1b1a or atp1b1b)) or (atp1a3b and (atp1b2a or atp1b2b) and fxyd2) or ((atp1b3a or atp1b3b) and atp1a3b and fxyd2) or (atp1b4 and fxyd2) or (fxyd2 and (atp1b1a or atp1b1b)) or ((atp1b2a or atp1b2b) and fxyd2) or ((atp1b3a or atp1b3b) and fxyd2) or (fxyd2 and (atp1b1a or atp1b1b) and atp1a1a.1) or ((atp1b2a or atp1b2b) and fxyd2 and atp1a1a.1) or ((atp1b3a or atp1b3b) and fxyd2 and atp1a1a.1) or (atp1a2a and atp1b4 and fxyd2) or (atp1a2a and fxyd2 and (atp1b1a or atp1b1b))
   Evidence: PMID 2835623, 6258180

2021. transport of H+ and Na+ (cytosol to extracellular) (MAR05430)
   H+ [cytosol] + Na+ [extracellular] => H+ [extracellular] + Na+ [cytosol]
   Genes: slc9a3.1 or slc9a1b or slc9a2 or slc9a5

2022. transport of K+ (cytosol to extracellular) (MAR05433)
   K+ [cytosol] => K+ [extracellular]
   Genes: (abcc8 and kcnj8) or (abcc9 and kcnj8) or (abcc8 and kcnj11) or (abcc9 and kcnj11)

2023. transport of taurolithocholate (cytosol to extracellular) (MAR05435)
   2 Na+ [extracellular] + taurolithocholate [extracellular] => 2 Na+ [cytosol] + taurolithocholate [cytosol]
   Genes: slc10a1 or slc10a2
   Evidence: PMID 11076396, 11819755, 17404808, 6384004

2024. Transprot of Taurolithocholate, Peroxisomal (MAR11365)
   taurolithocholate [cytosol] <=> taurolithocholate [peroxisome]

2025. transport of glycolithocholate (cytosol to extracellular) (MAR05436)
   glycolithocholate [extracellular] + 2 Na+ [extracellular] => glycolithocholate [cytosol] + 2 Na+ [cytosol]
   Genes: slc10a1 or slc10a2
   Evidence: PMID 11076396, 11819755, 17404808, 6384004

2026. transport of tauroursodeoxycholate (cytosol to extracellular) (MAR05437)
   2 Na+ [extracellular] + tauroursodeoxycholate [extracellular] => 2 Na+ [cytosol] + tauroursodeoxycholate [cytosol]
   Genes: slc10a1 or slc10a2
   Evidence: PMID 11076396, 11819755, 17404808, 6384004

2027. transport of glycoursodeoxycholate (cytosol to extracellular) (MAR05438)
   glycoursodeoxycholate [extracellular] + 2 Na+ [extracellular] => glycoursodeoxycholate [cytosol] + 2 Na+ [cytosol]
   Genes: slc10a1 or slc10a2
   Evidence: PMID 11076396, 11819755, 17404808, 6384004

2028. transport of bilirubin (cytosol to extracellular) (MAR05440)
   bilirubin [extracellular] => bilirubin [cytosol]
   Evidence: PMID 12883891, 12856180, 11023036, 1554704, 18021224, 4553030, 793184, 8725559, 8781017, 12739169

2029. transport of GSH (cytosol to extracellular) (MAR05442)
   ATP [cytosol] + GSH [cytosol] + H2O [cytosol] => ADP [cytosol] + GSH [extracellular] + H+ [cytosol] + Pi [cytosol]
   Genes: abcc5

2030. transport of glutathionyl-leukotriene C4 (cytosol to extracellular) (MAR05443)
   ATP [cytosol] + glutathionyl-leukotriene C4 [cytosol] + H2O [cytosol] => ADP [cytosol] + glutathionyl-leukotriene C4 [extracellular] + H+ [cytosol] + Pi [cytosol]
   Genes: abcc5

2031. transport of S-glutathionyl-2-4-dinitrobenzene (cytosol to extracellular) (MAR05444)
   ATP [cytosol] + H2O [cytosol] + S-glutathionyl-2-4-dinitrobenzene [cytosol] => ADP [cytosol] + H+ [cytosol] + Pi [cytosol] + S-glutathionyl-2-4-dinitrobenzene [extracellular]
   Genes: abcc5

2032. transport of S-glutathionyl-ethacrynic acid (cytosol to extracellular) (MAR05445)
   ATP [cytosol] + H2O [cytosol] + S-glutathionyl-ethacrynic acid [cytosol] => ADP [cytosol] + H+ [cytosol] + Pi [cytosol] + S-glutathionyl-ethacrynic acid [extracellular]
   Genes: abcc5

2033. transport of Na+ (cytosol to peroxisome) (MAR05453)
   Na+ [cytosol] <=> Na+ [peroxisome]

2034. transport of citrate (cytosol to extracellular) (MAR05993)
   citrate [extracellular] + H+ [extracellular] => citrate [cytosol] + H+ [cytosol]

2035. transport of citrate (cytosol to extracellular) (MAR05994)
   citrate [extracellular] + Na+ [extracellular] => citrate [cytosol] + Na+ [cytosol]
   Genes: slc13a2 or slc13a5a or slc13a5b

2036. transport of citrate (cytosol to extracellular) (MAR05995)
   citrate [extracellular] + 2 Na+ [extracellular] => citrate [cytosol] + 2 Na+ [cytosol]
   Genes: slc13a2

2037. transport of citrate (cytosol to extracellular) (MAR05996)
   citrate [extracellular] + 3 Na+ [extracellular] => citrate [cytosol] + 3 Na+ [cytosol]
   Genes: slc13a3
   Evidence: PMID 12739168, 12915942

2038. transport of citrate (cytosol to extracellular) (MAR05997)
   citrate [extracellular] + 4 Na+ [extracellular] => citrate [cytosol] + 4 Na+ [cytosol]
   Genes: slc13a5a or slc13a5b
   Evidence: PMID 12915942

2039. transport of Na+ and Pi (cytosol to extracellular) (MAR06057)
   Na+ [extracellular] + Pi [extracellular] => Na+ [cytosol] + Pi [cytosol]
   Genes: si:ch1073-513e17.1
   Evidence: PMID 12811560

2040. transport of prostaglandin F2alpha (cytosol to extracellular) (MAR06247)
   prostaglandin F2alpha [extracellular] => prostaglandin F2alpha [cytosol]
   Genes: slc22a2 or slco2a1
   Evidence: PMID 12883891, 12856180, 11023036, 1554704, 18021224, 4553030, 793184, 8725559, 8781017, 12739169

2041. transport of prostaglandin D2 (cytosol to extracellular) (MAR06266)
   prostaglandin D2 [extracellular] => prostaglandin D2 [cytosol]
   Genes: slco2a1
   Evidence: PMID 12883891, 12856180, 11023036, 1554704, 18021224, 4553030, 793184, 8725559, 8781017, 12739169

2042. ATP:ADP phosphatransferase (MAR06328)
   ADP [cytosol] + ATP [mitochondria] <=> ADP [mitochondria] + ATP [cytosol]
   Genes: slc25a5 or slc25a4 or slc25a6
   Evidence: PMID 1459, 18406340, 8132483, 14598172

2043. transport of glucose-6-phosphate (cytosol to endoplasmic reticulum) (MAR06386)
   glucose-6-phosphate [cytosol] + Pi [endoplasmic reticulum] => glucose-6-phosphate [endoplasmic reticulum] + Pi [cytosol]
   Genes: slc37a4a
   Evidence: PMID 12811562

2044. transport of Na+ and Pi (cytosol to endoplasmic reticulum) (MAR06387)
   Na+ [cytosol] + Pi [cytosol] <=> Na+ [endoplasmic reticulum] + Pi [endoplasmic reticulum]
   Evidence: PMID 17466261

2045. transport of Pi and PPi (cytosol to endoplasmic reticulum) (MAR06388)
   Pi [endoplasmic reticulum] + PPi [cytosol] <=> Pi [cytosol] + PPi [endoplasmic reticulum]
   Evidence: PMID 8691743

2046. transport of alpha-tocotrienol (cytosol to extracellular) (MAR06424)
   alpha-tocotrienol [cytosol] <=> alpha-tocotrienol [extracellular]